# Tmem132d
Organism: Mus musculus (translated from human by orthology)
Identifier: Q76HP3
Protein name: Transmembrane protein 132D

Regulation collected from pathway and interaction resources:
- Signalling regulators without a cited paper, each activates Tmem132d: Abcg1, Large1 [Wang]